# Chromatin organisation > post-translational histone modification > histone acetylation > NuA4 histone acetyltransferase complex > assembly platform

Organism: Coffea canephora
Source: MapMan bin assignment (PLAZA 5.0)

Chromatin organisation > post-translational histone modification > histone acetylation > NuA4 histone acetyltransferase complex > assembly platform > platform component EAF1 (1):
- Cc01_g16950

Chromatin organisation > post-translational histone modification > histone acetylation > NuA4 histone acetyltransferase complex > assembly platform > assembly platform component TRA1 (1):
- Cc07_g10710

Identifier: 12.3.1.1.2
Parent bin: Chromatin organisation > post-translational histone modification > histone acetylation > NuA4 histone acetyltransferase complex
Child terms with annotated genes: Chromatin organisation > post-translational histone modification > histone acetylation > NuA4 histone acetyltransferase complex > assembly platform > platform component EAF1 (1); Chromatin organisation > post-translational histone modification > histone acetylation > NuA4 histone acetyltransferase complex > assembly platform > assembly platform component TRA1 (1)
